One subsystem of Gut microbiome atlas model msp_1386, a genome-scale metabolic model of unclassified Ruminococcaceae (metagenomic species pangenome msp_1386): 7 reactions.
The model file names no subsystems; reactions are grouped by the subsystem or pathway that their identifiers have in BiGG, VMH, KEGG or MetaCyc, so a group may be only a fragment of its pathway.

1. ATP:L-rhamnulose 1-phosphotransferase, EC 2.7.1.5
   ATP + L-Rhamnulose ⇌ ADP + L-Rhamnulose 1-phosphate  (cytosol)

2. L-Fucose ketol-isomerase, EC 5.3.1.25
   L-Fucose ⇌ L-Fuculose  (cytosol)

3. ATP:L-fuculose 1-phosphotransferase, EC 2.7.1.51
   ATP + L-Fuculose → ADP + L-Fuculose1-phosphate  (cytosol)

4. L-Fuculose-1-phosphate lactaldehyde-lyase, EC 4.1.2.17
   L-Fuculose1-phosphate ⇌ Glycerone-phosphate + L-Lactaldehyde  (cytosol)

5. Protein-N(pai)-phosphohistidine:sugar N(pai)-phosphotransferase, EC 2.7.1.69
   H+ + D-Fructose + Protein N-pros-phosphohistidine → D-fructose-1-phosphate + Protein histidine  (cytosol)

6. ATP:D-fructose-1-phosphate 6-phosphotransferase, EC 2.7.1.56
   ATP + D-fructose-1-phosphate → ADP + D-fructose-1,6-bisphosphate  (cytosol)

7. D-Fructose 1-phosphate D-glyceraldehyde-3-phosphate-lyase, EC 4.1.2.13
   D-fructose-1-phosphate → Glycerone-phosphate + D-Glyceraldehyde  (cytosol)

Subsystem: Fructose and mannose metabolism